EMBL GEMs Roseovarius nubinhibens ISM: Transport, Outer Membrane
Organism: Roseovarius nubinhibens ISM
15 reactions and 6 genes.
The model file names no subsystems; reactions are grouped by the subsystem or pathway that their identifiers have in BiGG, VMH, KEGG or MetaCyc, so a group may be only a fragment of its pathway.

1. 4-hydroxybenzaldehyde transport via diffusion (extracellular to periplasm) (4HBALDtex)
   4-Hydroxybenzaldehyde [extracellular space] <-> 4-Hydroxybenzaldehyde [periplasm]
   Genes: WP_009812181.1 or WP_009813209.1

2. 4-Hydroxybenzoate transport (extracellular) (4HBZtex)
   4-Hydroxybenzoate [extracellular space] <-> 4-Hydroxybenzoate [periplasm]
   Genes: WP_009812181.1 or WP_009813209.1

3. Benzaldehyde transport via diffusion (Extra-organism to periplasm) (BZALtex)
   Benzaldehyde [periplasm] <-> Benzaldehyde [extracellular space]
   Genes: WP_009812181.1 or WP_009813209.1

4. CHOLS LPAREN ex RPAREN (CHOLS_ex)
   Choline sulfate [extracellular space] <-> Choline sulfate [periplasm]
   Genes: WP_009813587.1

5. Guanine transport via diffusion (extracellular to periplasm) (GUAtex)
   Guanine [extracellular space] <-> Guanine [periplasm]
   Genes: WP_009812181.1 or WP_009813209.1

6. 4-hydroxyphenylacetate transport via diffusion (extracellular to periplasm) (HPAtex)
   4-Hydroxyphenylacetate [extracellular space] <-> 4-Hydroxyphenylacetate [periplasm]

7. KDO(2)-lipid IV A transport via vector (periplasm to extracellular) (K2L4Atex)
   KDO(2)-lipid IV(A) [periplasm] -> KDO(2)-lipid IV(A) [extracellular space]

8. Oxalate:Formate antiporter (extracellular to periplasm) (OXFOtex)
   Oxalate [extracellular space] <-> Oxalate [periplasm]
   Genes: WP_009812181.1 or WP_009813209.1

9. Salmochelin S4 Fe III transport via ton system extracellular (SALCHS4FEtonex)
   H+ [periplasm] + Salmochelin-S4-Fe-III [extracellular space] -> H+ [cytosol] + Salmochelin-S4-Fe-III [periplasm]

10. Toluene  outer membrane porin transport (TOLtex)
   Toluene [extracellular space] <-> Toluene [periplasm]
   Genes: WP_009812181.1 or WP_009813209.1

11. Uridine transport via diffusion (extracellular to periplasm) (URItex)
   Uridine [extracellular space] <-> Uridine [periplasm]

12. Novobiocin transport via diffusion (extracellular to periplasm) (NOVBCNtex)
   Novobiocin [extracellular space] <-> Novobiocin [periplasm]
   Genes: none (spontaneous)

13. Novobiocin transport via TolC system (NOVBCNtpp)
   H+ [periplasm] + Novobiocin [periplasm] -> H+ [cytosol] + Novobiocin [extracellular space]
   Genes: WP_009813144.1 and WP_009813283.1 and WP_009813284.1

14. Rifampin transport via diffusion (extracellular to periplasm) (RFAMPtex)
   Rifampin [extracellular space] <-> Rifampin [periplasm]
   Genes: none (spontaneous)

15. Rifampin transport via TolC system (RFAMPtpp)
   H+ [periplasm] + Rifampin [periplasm] -> H+ [cytosol] + Rifampin [extracellular space]
   Genes: WP_009813144.1 and WP_009813283.1 and WP_009813284.1